Pentose-phosphate pathway in Aspergillus oryzae
Subsystem of pAo_NRRL_2217 (panAsp-GEM), a genome-scale metabolic model of Aspergillus oryzae. It holds 15 reactions and 20 genes.

1. Glucose-6-phosphate 1-dehydrogenase, EC 1.1.1.49
   alpha-D-glucose 6-phosphate + NADP(+) => 6-O-phosphono-D-glucono-1,5-lactone + NADPH  (cytoplasm)
   Genes: cluster_2150

2. 6-phosphogluconolactonase, EC 3.1.1.31
   6-O-phosphono-D-glucono-1,5-lactone + H2O => 6-phospho-D-gluconate  (cytoplasm)
   Genes: cluster_3190

3. Phosphogluconate dehydrogenase (decarboxylating), EC 1.1.1.44
   6-phospho-D-gluconate + NADP(+) => CO2 + NADPH + D-ribulose 5-phosphate  (cytoplasm)
   Genes: cluster_3317 or cluster_4189

4. Ribulose-phosphate 3-epimerase, EC 5.1.3.1
   D-ribulose 5-phosphate <=> D-xylulose 5-phosphate  (cytoplasm)
   Genes: cluster_13220

5. Transketolase, EC 2.2.1.1
   D-ribose 5-phosphate + D-xylulose 5-phosphate <=> sedoheptulose 7-phosphate + D-glyceraldehyde 3-phosphate  (cytoplasm)
   Genes: cluster_1156 or cluster_4765 or cluster_692

6. Transketolase, EC 2.2.1.1
   D-erythrose 4-phosphate + D-xylulose 5-phosphate <=> beta-D-fructofuranose 6-phosphate + D-glyceraldehyde 3-phosphate  (cytoplasm)
   Genes: cluster_1156 or cluster_4765 or cluster_692

7. Transaldolase, EC 2.2.1.2
   sedoheptulose 7-phosphate + D-glyceraldehyde 3-phosphate <=> D-erythrose 4-phosphate + beta-D-fructofuranose 6-phosphate  (cytoplasm)
   Genes: cluster_80

8. Fructose-6-phosphate phosphoketolase, EC 4.1.2.22
   beta-D-fructofuranose 6-phosphate + phosphate => acetyl phosphate + D-erythrose 4-phosphate + H2O  (cytoplasm)
   Genes: cluster_325 or cluster_3511

9. Xylulose-5-phosphate phosphoketolase, EC 4.1.2.9
   phosphate + D-xylulose 5-phosphate <=> acetyl phosphate + H2O + D-glyceraldehyde 3-phosphate  (cytoplasm)
   Genes: cluster_325

10. Deoxyribose-phosphate aldolase, EC 4.1.2.4
   2-deoxy-D-ribose 5-phosphate <=> acetaldehyde + D-glyceraldehyde 3-phosphate  (cytoplasm)
   Genes: cluster_12615 or cluster_3113

11. Ribose 5-phosphate isomerase, EC 5.3.1.6
   D-ribulose 5-phosphate <=> D-ribose 5-phosphate  (cytoplasm)
   Genes: cluster_14207

12. Phosphoglucomutase, EC 5.4.2.2
   D-ribose 5-phosphate <=> D-ribose 1-phosphate  (cytoplasm)
   Genes: cluster_1939 or cluster_3921 or cluster_4723

13. Phosphopentomutase, EC 5.4.2.7
   2-deoxyribose 1-phosphate => 2-deoxy-D-ribose 5-phosphate  (cytoplasm)

14. Ribokinase, EC 2.7.1.15
   ATP + D-ribose => ADP + D-ribose 5-phosphate  (cytoplasm)
   Genes: cluster_11220 or cluster_12116

15. Gluconokinase, EC 2.7.1.12
   ATP + D-gluconate => ADP + 6-phospho-D-gluconate  (cytoplasm)
   Genes: cluster_11362